Thiamine diphosphate biosynthesis in Limosilactobacillus ingluviei

Class: Cofactor biosynthesis. Proteins placed by automatic annotation (unreviewed entries).

Sub-pathway: 4-methyl-5-(2-phosphoethyl)-thiazole from 5-(2-hydroxyethyl)-4-methylthiazole
Step 1 of 1: hydroxyethylthiazole kinase (EC 2.7.1.50). Genes: thiM (IV41_GL000720, A0A0R2GXR9)
  5-(2-hydroxyethyl)-4-methylthiazole + ATP = 4-methyl-5-(2-phosphooxyethyl)-thiazole + ADP + H(+) [RHEA:24212]

Sub-pathway: thiamine phosphate from 4-amino-2-methyl-5-diphosphomethylpyrimidine and 4-methyl-5-(2-phosphoethyl)-thiazole
Step 1 of 1: thiamine phosphate synthase (EC 2.5.1.3). Genes: thiE (IV41_GL000722, A0A0R2GXL0)
  2-(2-carboxy-4-methylthiazol-5-yl)ethyl phosphate + 4-amino-2-methyl-5-(diphosphooxymethyl)pyrimidine + 2 H(+) = thiamine phosphate + CO2 + diphosphate [RHEA:47848]
  4-methyl-5-(2-phosphooxyethyl)-thiazole + 4-amino-2-methyl-5-(diphosphooxymethyl)pyrimidine + H(+) = thiamine phosphate + diphosphate [RHEA:22328]
  2-[(2R,5Z)-2-carboxy-4-methylthiazol-5(2H)-ylidene]ethyl phosphate + 4-amino-2-methyl-5-(diphosphooxymethyl)pyrimidine + 2 H(+) = thiamine phosphate + CO2 + diphosphate [RHEA:47844]

Not placed at a step:
Member: tRNA uracil 4-sulfurtransferase (EC 2.8.1.4). Genes: thiI (IV41_GL001917, A0A0R2GWX5)
  [ThiI sulfur-carrier protein]-S-sulfanyl-L-cysteine + a uridine in tRNA + 2 reduced [2Fe-2S]-[ferredoxin] + ATP + H(+) = [ThiI sulfur-carrier protein]-L-cysteine + a 4-thiouridine in tRNA + 2 oxidized [2Fe-2S]-[ferredoxin] + AMP + diphosphate [RHEA:24176]
  [ThiS sulfur-carrier protein]-C-terminal Gly-Gly-AMP + S-sulfanyl-L-cysteinyl-[cysteine desulfurase] + AH2 = [ThiS sulfur-carrier protein]-C-terminal-Gly-aminoethanethioate + L-cysteinyl-[cysteine desulfurase] + A + AMP + 2 H(+) [RHEA:43340]
Member: aminopyrimidine aminohydrolase (EC 3.5.99.2). Genes: IV41_GL002065 (A0A0R2GNG2), IV41_GL001658 (A0A0R2H298)
  4-amino-5-aminomethyl-2-methylpyrimidine + H2O = 4-amino-5-hydroxymethyl-2-methylpyrimidine + NH4(+) [RHEA:31799]
  thiamine + H2O = 5-(2-hydroxyethyl)-4-methylthiazole + 4-amino-5-hydroxymethyl-2-methylpyrimidine + H(+) [RHEA:17509]
